Chromatin organisation > post-translational histone modification > histone arginine methylation > TDRD3-TOP3B methyl-arginine reader complex > reader component TDRD3
Salvia bowleyana, MapMan bin assignment (PLAZA 5.0)

Identifier: 12.3.4.3.1
Parent bin: Chromatin organisation > post-translational histone modification > histone arginine methylation > TDRD3-TOP3B methyl-arginine reader complex

Genes assigned to this bin (1):
- SalBow6G5676
